Protein lipoylation via endogenous pathway in Ulvibacter antarcticus

Class: Protein modification. Proteins placed by automatic annotation (unreviewed entries).

Sub-pathway: protein N(6)-(lipoyl)lysine from octanoyl-[acyl-carrier-protein]
Step 1 of 2: lipoyl(octanoyl) transferase (EC 2.3.1.181). Genes: lipB (BXY75_3065, A0A3L9YH16)
  octanoyl-[ACP] + L-lysyl-[protein] = N(6)-octanoyl-L-lysyl-[protein] + holo-[ACP] + H(+) [RHEA:17665]
Step 2 of 2: lipoyl synthase (EC 2.8.1.8). Genes: lipA (BXY75_2621, A0A3L9YI36)
  [[Fe-S] cluster scaffold protein carrying a second [4Fe-4S](2+) cluster] + N(6)-octanoyl-L-lysyl-[protein] + 2 oxidized [2Fe-2S]-[ferredoxin] + 2 S-adenosyl-L-methionine + 4 H(+) = [[Fe-S] cluster scaffold protein] + N(6)-[(R)-dihydrolipoyl]-L-lysyl-[protein] + 4 Fe(3+) + 2 hydrogen sulfide + 2 5'-deoxyadenosine + 2 L-methionine + 2 reduced [2Fe-2S]-[ferredoxin] [RHEA:16585]
